Xam_BiGG_minimal_media (davidoctaviobotero/Xpm_metabolic_model): Alternate Carbon Metabolism
Organism: Xanthomonas phaseoli pv. manihotis str. CIO151
42 reactions and 61 genes.
The model file names no subsystems; reactions are grouped by the subsystem or pathway that their identifiers have in BiGG, VMH, KEGG or MetaCyc, so a group may be only a fragment of its pathway.

1. Arabinose-5-phosphate isomerase (A5PISO), EC 5.3.1.13
   D-Arabinose 5-phosphate <=> D-Ribulose 5-phosphate  (cytosol)
   Genes: 1185660.4.peg.2694 or 1185660.4.peg.144

2. Acetate-CoA ligase (ADP-forming) (ACCOAL), EC 6.2.1.13
   ATP C10H12N5O13P3 + Propionate (n-C3:0) + CoA <=> ADP C10H12N5O10P2 + Propanoyl-CoA + Phosphate  (cytosol)
   Genes: unknown gene and 1185660.4.peg.4012

3. 2-methylcitrate synthase (MCITS), EC 2.3.3.5
   H2O + Propanoyl-CoA + Oxaloacetate => 2-Methylcitrate + CoA + H+  (cytosol)
   Genes: 1185660.4.peg.1154 or 1185660.4.peg.241

4. 2-methylcitrate dehydratase (MCITD), EC 4.2.1.79
   Cis-2-Methylaconitate + H2O <=> 2-Methylcitrate  (cytosol)
   Genes: 1185660.4.peg.1155

5. Alcohol dehydrogenase (glycerol) (ALCD19), EC 1.1.1.21, 1.1.1.72
   H+ + NADH + D-Glyceraldehyde <=> NAD+ + Glycerol  (cytosol)
   Genes: 1185660.4.peg.3115 or 1185660.4.peg.3035 or 1185660.4.peg.2389 or 1185660.4.peg.29 or 1185660.4.peg.180

6. Glycerol kinase (GLYK), EC 2.7.1.30
   H+ + Glycerol 3-phosphate + ADP C10H12N5O10P2 <=> ATP C10H12N5O13P3 + Glycerol  (cytosol)
   Genes: 1185660.4.peg.638

7. Aldehyde dehydrogenase (acetaldehyde, NAD) (ALDD2x), EC 1.2.1.3, 1.2.1.5
   H2O + Acetaldehyde + NAD+ => 2 H+ + Acetate + NADH  (cytosol)
   Genes: 1185660.4.peg.4079 or 1185660.4.peg.4080 or 1185660.4.peg.911 or 1185660.4.peg.4081

8. N-acetylglucosamine-6-phosphate deacetylase (AGDC), EC 3.5.1.25
   Acetate + D-Glucosamine 6-phosphate <=> H2O + N-Acetyl-D-glucosamine 6-phosphate  (cytosol)
   Genes: 1185660.4.peg.747

9. Alkaline phosphatase (ALKP), EC 3.1.3, 3.1.3.1, 3.1.3.2
   H2O + Dihydroxyacetone phosphate => Phosphate + Dihydroxyacetone  (cytosol)
   Genes: 1185660.4.peg.1832

10. 2-dehydro-3-deoxygluconokinase (DDGLK), EC 2.7.1.178, 2.7.1.45
   2-Dehydro-3-deoxy-D-gluconate 6-phosphate + ADP C10H12N5O10P2 + H+ <=> 2-Dehydro-3-deoxy-D-gluconate + ATP C10H12N5O13P3  (cytosol)
   Genes: 1185660.4.peg.99

11. DGC3D, EC 1.1.1.125
   3-Dehydro-2-deoxy-D-gluconate + NADH + H+ <=> 2-Deoxy-D-gluconate + NAD+  (cytosol)
   Genes: 1185660.4.peg.145

12. 2,3-dihydroxycinnamate dehydrogenase (DHCIND), EC 1.3.1.87
   2,3-dihydroxicinnamic acid + NADH + H+ <=> Cis-3-(3-carboxyethenyl)-3,5-cyclohexadiene-1,2-diol + NAD+  (cytosol)
   Genes: 1185660.4.peg.633

13. 2,3-dihydroxyphenylpropionate dehydrogenase (DHPPD), EC 1.3.1.87
   3-(2,3-Dihydroxyphenyl)propanoate + NADH + H+ <=> Cis-3-(3-carboxyethyl)-3,5-cyclohexadiene-1,2-diol + NAD+  (cytosol)
   Genes: 1185660.4.peg.633

14. Fructose-1-phosphate kinase (FRUK), EC 2.7.1.56
   H+ + ADP C10H12N5O10P2 + D-Fructose 1,6-bisphosphate <=> D-Fructose 1-phosphate + ATP C10H12N5O13P3  (cytosol)
   Genes: unknown gene and 1185660.4.peg.2140

15. Glucosamine-6-phosphate deaminase (G6PDA), EC 3.5.99.6
   H2O + D-Glucosamine 6-phosphate => Ammonium + D-Fructose 6-phosphate  (cytosol)
   Genes: 1185660.4.peg.746

16. Mannose-6-phosphate isomerase (MAN6PI), EC 5.3.1.8
   D-Mannose 6-phosphate <=> D-Fructose 6-phosphate  (cytosol)
   Genes: 1185660.4.peg.3417

17. Sorbitol-6-phosphate dehydrogenase (SBTPD), EC 1.1.1.140
   H+ + NADH + D-Fructose 6-phosphate <=> NAD+ + D-Sorbitol 6-phosphate  (cytosol)
   Genes: 1185660.4.peg.3428 or 1185660.4.peg.3428

18. Galactarate dehydratase (GALCTD), EC 4.2.1.42
   D-Galactarate => H2O + 5-Dehydro-4-deoxy-D-glucarate  (cytosol)
   Genes: 1185660.4.peg.3784 or 1185660.4.peg.3422

19. Galactonate dehydratase (GALCTND), EC 4.2.1.140, 4.2.1.6
   D-Galactonate => H2O + 2-Dehydro-3-deoxy-D-galactonate  (cytosol)
   Genes: 1185660.4.peg.1805 or 1185660.4.peg.1805

20. 2-dehydro-3-deoxygalactonokinase (DDGALK), EC 2.7.1.178, 2.7.1.58
   2-Dehydro-3-deoxy-D-galactonate + ATP C10H12N5O13P3 <=> 2-Dehydro-3-deoxy-D-galactonate 6-phosphate + H+ + ADP C10H12N5O10P2  (cytosol)
   Genes: 1185660.4.peg.1803

21. 2-dehydro-3-deoxy-6-phosphogalactonate aldolase (DDPGALA), EC 4.1.2.21, 4.1.2.55
   Pyruvate + Glyceraldehyde 3-phosphate <=> 2-Dehydro-3-deoxy-D-galactonate 6-phosphate  (cytosol)
   Genes: 1185660.4.peg.1806 or 1185660.4.peg.3663

22. Gamma-glutamyl-gamma aminobutyric acid dehydrogenase (GGGABADr), EC 1.2.1.-
   H2O + NADP+ + Gamma-glutamyl-gamma-butyraldehyde => NADPH + Gamma-glutamyl-gamma aminobutyric acid + 2 H+  (cytosol)
   Genes: 1185660.4.peg.2630

23. Gluconokinase (GNK), EC 2.7.1.12
   6-Phospho-D-gluconate + H+ + ADP C10H12N5O10P2 <=> D-Gluconate + ATP C10H12N5O13P3  (cytosol)
   Genes: 1185660.4.peg.4036 or 1185660.4.peg.4036

24. 3-hydroxyadipyl-CoA dehydrogenase (NAD+) (HADPCOADH3), EC 1.1.1.157, 1.1.1.35
   NADH + H+ + 3-Oxoadipyl-CoA <=> (3S)-3-Hydroxyadipyl-CoA + NAD+  (cytosol)
   Genes: (1185660.4.peg.1538 and (1185660.4.peg.1548 or 1185660.4.peg.2234)) or (1185660.4.peg.1548 or 1185660.4.peg.2234)

25. Lactaldehyde dehydrogenase (LCADi), EC 1.2.1.22
   L-Lactate + 2 H+ + NADH <=> H2O + L-Lactaldehyde + NAD+  (cytosol)
   Genes: 1185660.4.peg.1853

26. Mannonate oxidoreductase (MANAO), EC 1.1.1.57
   D-Mannonate + NAD+ <=> NADH + D-Fructuronate + H+  (cytosol)
   Genes: 1185660.4.peg.4073

27. Methylisocitrate lyase (MCITL2), EC 4.1.3.30
   Methylisocitrate <=> Succinate + Pyruvate  (cytosol)
   Genes: 1185660.4.peg.1153

28. 2-methylisocitrate dehydratase (MICITDr), EC 4.2.1.99
   Methylisocitrate <=> Cis-2-Methylaconitate + H2O  (cytosol)
   Genes: 1185660.4.peg.1925

29. Maltose trehalose isomerase (MTI), EC 5.4.99.16
   Maltose C12H22O11 <=> Trehalose  (cytosol)
   Genes: 1185660.4.peg.131

30. 2-oxopent-4-enoate hydratase (OP4ENH), EC 4.2.1.80
   H2O + chpd => 4-Hydroxy-2-oxopentanoate  (cytosol)
   Genes: 1185660.4.peg.138

31. Phosphofructokinase (PFK_2), EC 2.7.1.11, 2.7.1.144, 2.7.1.56
   D-Tagatose 1,6-biphosphate + ADP C10H12N5O10P2 + H+ <=> D-Tagatose 6-phosphate + ATP C10H12N5O13P3  (cytosol)
   Genes: (1185660.4.peg.2140 and unknown gene) or 1185660.4.peg.3266

32. Phosphoglycolate phosphatase (PGLYCP), EC 3.1.3.18
   2-Phosphoglycolate + H2O => Phosphate + Glycolate C2H3O3  (cytosol)
   Genes: 1185660.4.peg.3692 or 1185660.4.peg.3371

33. Phosphoglucomutase (PGMT), EC 5.4.2.2, 5.4.2.5, 5.4.2.8
   D-Glucose 6-phosphate <=> D-Glucose 1-phosphate  (cytosol)
   Genes: 1185660.4.peg.3788

34. Ribokinase (RBK), EC 2.7.1.15
   Alpha-D-Ribose 5-phosphate + ADP C10H12N5O10P2 + H+ <=> ATP C10H12N5O13P3 + D-Ribose  (cytosol)
   Genes: 1185660.4.peg.865

35. Adenosine hydrolase (ADNUC), EC 3.2.2.1, 3.2.2.7, 3.2.2.8
   Adenine + D-Ribose <=> H2O + Adenosine  (cytosol)
   Genes: (1185660.4.peg.305 or 1185660.4.peg.1160 or 1185660.4.peg.3218) or (1185660.4.peg.1888 or 1185660.4.peg.847)

36. Taurine dioxygenase (TAUDO), EC 1.14.11.17
   2-Oxoglutarate + O2 + Taurine C2H7NO3S => Succinate + H+ + hso3 + CO2 + Aminoacetaldehyde  (cytosol)
   Genes: 1185660.4.peg.876

37. Alpha,alpha-trehalose-phosphate synthase (UDP-forming) (TRE6PS), EC 2.4.1.15
   D-Glucose 6-phosphate + UDPglucose <=> Alpha,alpha'-Trehalose 6-phosphate + UDP C9H11N2O12P2 + H+  (cytosol)
   Genes: 1185660.4.peg.2949

38. Trehalose-phosphatase (TRE6PP), EC 3.1.3.12
   Alpha,alpha'-Trehalose 6-phosphate + H2O => Trehalose + Phosphate  (cytosol)
   Genes: 1185660.4.peg.2947 or 1185660.4.peg.3934

39. L-xylulose 5-phosphate 3-epimerase (X5PL3E), EC 5.-.-.-, 5.1.3.22
   L-Xylulose 5-phosphate <=> L-Ribulose 5-phosphate  (cytosol)
   Genes: 1185660.4.peg.4549

40. Xylose isomerase (XYLI1), EC 5.3.1.5
   D-Xylose <=> D-Xylulose  (cytosol)
   Genes: (1185660.4.peg.4064 or 1185660.4.peg.1816) or 1185660.4.peg.1829

41. Xylulokinase (XYLK), EC 2.7.1.17
   D-Xylulose 5-phosphate + ADP C10H12N5O10P2 + H+ <=> D-Xylulose + ATP C10H12N5O13P3  (cytosol)
   Genes: 1185660.4.peg.1815

42. Xylose isomerase (XYLI2), EC 5.3.1.5
   D-Fructose <=> D-Glucose  (cytosol)
   Genes: (1185660.4.peg.1816 or 1185660.4.peg.4064) or 1185660.4.peg.1829